Citrulline biosynthesis

Organism: Sorghum bicolor
Source: Plant Reactome R-SBI-1119495; GO: L-citrulline biosynthetic process (GO:0019240)

Inferred computationally, by protein orthology, from the curated rice pathway; names of forms and residue numbers follow that pathway's proteins.

Parent pathway: Amino acid biosynthesis

Steps, following the curated links (steps without a link are placed after those that make their inputs):

1. Glutaminase
Equation: L-Gln + H2O => L-Glu + NH3
Takes place in: cytosol
Catalysed by: glutaminase, glutaminase activity (EC 3.5.1.2)
Where:
  L-Gln = L-glutamine zwitterion
  L-Glu = L-glutamate(1-)
  glutaminase = any of LOC8073153, LOC8065772
Leads to: step 2

2. glutamate 5-kinase
Equation: L-Glu + ATP => L-glutamate-5-phosphate + ADP
Takes place in: cytosol
Catalysed by: LOC110430201, glutamate 5-kinase activity (EC 2.7.2.11)
Where:
  L-glutamate-5-phosphate = L-gamma-glutamyl phosphate
Leads to: step 3

3. glutamate-5-semialdehyde dehydrogenase
Equation: L-glutamate-5-phosphate + NADPH + H+ => L-Glu5S + Pi + NADP+
Takes place in: cytosol
Catalysed by: LOC110430201, glutamate-5-semialdehyde dehydrogenase (NADP+) activity (EC 1.2.1.41)
Where:
  L-Glu5S = L-glutamic 5-semialdehyde zwitterion
Leads to: step 5
Leads on, in another pathway, to: ornithine aminotransferase (in Proline biosynthesis V (from arginine))

4. arginase
Equation: L-Arg + H2O => L-Orn + Urea
Takes place in: cytosol
Catalysed by: LOC8057337, arginase activity (EC 3.5.3.1)
Where:
  L-Arg = L-argininium(1+)
  L-Orn = L-ornithinium(1+)
Leads to: step 5, step 6
Leads on, in another pathway, to: ornithine carbamoyltransferase (in Proline biosynthesis V (from arginine)); ornithine aminotransferase (in Proline biosynthesis V (from arginine)); Conversion of L-Ornithine to L-citrulline (in Arginine biosynthesis)

5. ornithine aminotransferase (L-glutamate-5-semialdehyde to L-ornithine)
Equation: L-Glu + L-Glu5S => L-Orn + 2OG
Takes place in: cytosol
Where:
  2OG = 2-oxoglutarate(2-)
Follows, from another pathway: ornithine carbamoyltransferase (in Proline biosynthesis V (from arginine))

6. ornithine carbamoyltransferase (L-ornithine to L-citrulline)
Equation: L-Orn + CAP => L-Cit + Pi
Takes place in: cytosol
Where:
  CAP = carbamoyl phosphate(2-)
  L-Cit = L-citrulline zwitterion
Follows, from another pathway: Synthesis of L-Ornithine catalyzed by acetyltransferase (in Arginine biosynthesis); Synthesis of L-Ornithine catalyzed by deacetylase (in Arginine biosynthesis); ornithine aminotransferase (in Proline biosynthesis V (from arginine))

7. Proline dehydrogenase
Equation: FAD + L-Pro => FADH2 + 1PYR-5COOH
Takes place in: mitochondrial matrix
Catalysed by: LOC8058116, proline dehydrogenase activity (EC 1.5.5.2)
Where:
  L-Pro = L-proline zwitterion
  1PYR-5COOH = (S)-1-pyrroline-5-carboxylate
Leads on, in another pathway, to: 1-pyrroline-5-carboxylate dehydrogenase (in Proline degradation)

Participating genes (5): LOC110430201, LOC8057337, LOC8058116, LOC8065772, LOC8073153